MapMan bin: Cell wall organisation > pectin > homogalacturonan > biosynthesis > methyltransferase (QUA)
Species: Gossypium hirsutum
Database: MapMan bin assignment (PLAZA 5.0)
Identifier: 21.3.1.1.2
Parent bin: Cell wall organisation > pectin > homogalacturonan > biosynthesis

Genes assigned to this bin (5):
- Gohir.A08G033100
- Gohir.A11G085700
- Gohir.D08G043800
- Gohir.D08G150900
- Gohir.D11G089900
